Organism: Zea mays
Source: MapMan bin assignment (MapMan store resource 537)

Plastidial regulatory protein (4):
LOC100279768, LOC103643442, LOC100501252, LOC100304395

EXECUTER-cleavage protease (1):
LOC100191560

Protein lysine N-methyltransferase (2):
- LOC100193433 (uncharacterized LOC100193433)
- LOC103636117 (fructose-bisphosphate aldolase-lysine N-methyltransferase, chloroplastic)

Regulatory protein (2):
LOC100192567 LOC100274838

MapMan bin: Redox homeostasis > singlet oxygen-induced signalling
Identifier: 10.8
Parent bin: Redox homeostasis
Child terms with annotated genes: Redox homeostasis > singlet oxygen-induced signalling > plastidial regulatory protein (EXECUTER) (4); Redox homeostasis > singlet oxygen-induced signalling > EXECUTER-cleavage protease (FtsH2) (1); Redox homeostasis > singlet oxygen-induced signalling > protein lysine N-methyltransferase (SAFE1) (2); Redox homeostasis > singlet oxygen-induced signalling > regulatory protein (MBS) (2)
